Coenzyme metabolism > chlorophyll metabolism > chlorophyll homeostasis > regulatory factor (BCM)
Selaginella moellendorffii, MapMan bin assignment (PLAZA 5.0)

Identifier: 7.13.3.1
Parent bin: Coenzyme metabolism > chlorophyll metabolism > chlorophyll homeostasis

Genes assigned to this bin (1):
- SMO356G0344
